Methylamine degradation in Caballeronia temeraria

Class: One-carbon metabolism. Proteins placed by automatic annotation (unreviewed entries).

Other members. Genes: AWB76_04055 (A0A158BDH3), AWB76_04054 (A0A158BDH4)
